A KEGG organism pathway
Organism: Nilaparvata lugens (brown planthopper) (Eukaryotes > Animals > Insects > other Insecta)
Projected from a reference pathway through KEGG orthologs, so not all of it need apply to this organism.

Reactions
  2-Oxo-3-hydroxy-4-phosphobutanoate <=> O-Phospho-4-hydroxy-L-threonine. O-Phospho-4-hydroxy-L-threonine + 2-Oxoglutarate <=> 2-Oxo-3-hydroxy-4-phosphobutanoate + L-Glutamate (R05085, EC 2.6.1.52). Catalysed by phosphoserine aminotransferase: 111063659.
  Pyridoxine phosphate => Pyridoxal phosphate. Pyridoxine phosphate + Oxygen <=> Hydrogen peroxide + Pyridoxal phosphate (R00278, EC 1.4.3.5). Catalysed by pyridoxamine 5'-phosphate oxidase: 111044783, 120356384, 111049093.
  Pyridoxal => Pyridoxal phosphate. ATP + Pyridoxal <=> ADP + Pyridoxal phosphate (R00174, EC 2.7.1.35). Catalysed by pyridoxine kinase: 111048103.
  Pyridoxal phosphate => Pyridoxal. Pyridoxal phosphate + H2O <=> Pyridoxal + Orthophosphate (R00173, EC 3.1.3.74). Catalysed by pyridoxal phosphate phosphatase PHOSPHO2: 111063136.
  Pyridoxine <=> Pyridoxal. Pyridoxine + Oxygen <=> Pyridoxal + Hydrogen peroxide (R01711, EC 1.4.3.5). Catalysed by pyridoxamine 5'-phosphate oxidase: 111044783, 120356384, 111049093.
  Pyridoxine => Pyridoxine phosphate. ATP + Pyridoxine <=> ADP + Pyridoxine phosphate (R01909, EC 2.7.1.35). Catalysed by pyridoxine kinase: 111048103.
  Pyridoxine phosphate => Pyridoxine. Pyridoxine + Orthophosphate <=> Pyridoxine phosphate + H2O (R01911, EC 3.1.3.74). Catalysed by pyridoxal phosphate phosphatase PHOSPHO2: 111063136.
  Pyridoxamine phosphate => Pyridoxal phosphate. Pyridoxamine phosphate + H2O + Oxygen <=> Pyridoxal phosphate + Ammonia + Hydrogen peroxide (R00277, EC 1.4.3.5). Catalysed by pyridoxamine 5'-phosphate oxidase: 111044783, 120356384, 111049093.
  Pyridoxamine <=> Pyridoxal. Pyridoxamine + H2O + Oxygen <=> Pyridoxal + Ammonia + Hydrogen peroxide (R01710, EC 1.4.3.5). Catalysed by pyridoxamine 5'-phosphate oxidase: 111044783, 120356384, 111049093.
  Pyridoxamine => Pyridoxamine phosphate. ATP + Pyridoxamine <=> ADP + Pyridoxamine phosphate (R02493, EC 2.7.1.35). Catalysed by pyridoxine kinase: 111048103.
  Pyridoxamine phosphate => Pyridoxamine. Pyridoxamine + Orthophosphate <=> Pyridoxamine phosphate + H2O (R02494, EC 3.1.3.74). Catalysed by pyridoxal phosphate phosphatase PHOSPHO2: 111063136.

The pathway described above: Vitamin B6 metabolism - Nilaparvata lugens (brown planthopper)
KEGG pathway nlu00750
Class: Metabolism > Metabolism of cofactors and vitamins
